CYTH3
Organism: Homo sapiens

Predicted complexes listed under this subunit:
1. CYTH3, CYTIP [hu.MAP2]
2. CYTH3, CYTIP, CYTH1 [hu.MAP2]
3. CYTH3, CYTIP, CYTH1, CYTH2 [hu.MAP]
4. CYTH3, CYTIP, CYTH1, CNKSR1, CYTH2, FRMD4A [hu.MAP3]
5. CYTH3, CYTIP, CYTH1, INAVA, IPCEF1, CNKSR1, CYTH2 [hu.MAP2]
6. CYTH3, CYTIP, CYTH1, IPCEF1, CNKSR1, CYTH2, FRMD4A [hu.MAP3]
7. CYTH3, CYTIP, CYTH1, IPCEF1, CNKSR1, CCDC120, CYTH2 [hu.MAP2]
8. CYTH3, CYTIP, CYTH1, INAVA, IPCEF1, CNKSR1, CCDC120, CYTH2 [hu.MAP2]
9. CYTH3, CYTIP, CYTH1, IPCEF1, CNKSR1, CCDC120, CYTH2, FRMD4A, CYTH4, FRMD4B [hu.MAP3]
10. CYTH3, CYTIP, SNAPC5, CYTH1, IPCEF1, CNKSR1, CCDC120, CYTH2, FRMD4A, CYTH4, FRMD4B [hu.MAP3]
11. CYTH3, CYTIP, SNAPC5, CYTH1, IPCEF1, PROX1, CNKSR1, CCDC120, CYTH2, FRMD4A, CYTH4, FRMD4B [hu.MAP3]